Organism: Pseudanabaena PCC 7367, genome GCF_000317065.1 (Cyanobacteriota); 4 of 10 orthologous groups of one pathway present.

- ThrA, Homoserine dehydrogenase (COG0460; EC 1.1.1.3): PSE7367_RS05925 (WP_015164468.1, 432 aa)
- MetH1, Methionine synthase I (cobalamin-dependent), methyltransferase domain (COG0646; EC 2.1.1.13): PSE7367_RS04960 (WP_015164274.1, 1191 aa)
- MetH2, Methionine synthase I, cobalamin-binding domain (COG1410; EC 2.1.1.13): PSE7367_RS04960 (WP_015164274.1, 1191 aa)
- MetK, S-adenosylmethionine synthetase (COG0192; EC 2.5.1.6): PSE7367_RS05095 (WP_015164304.1, 412 aa)
Not found in this genome: MetA (COG1897), MetC (COG0626), MET2 (COG2021), MET17 (COG2873), MetE (COG0620), MetK2 (COG1812)

Pathway or system: Methionine biosynthesis.
